Pathway: Fatty acid biosynthesis - Luteibacter aegosomatis
KEGG pathway laeg00061
Organism: Luteibacter aegosomatis (Prokaryotes > Bacteria > other Gammaproteobacteria > Luteibacter)
The steps and any description are KEGG's general ones. This genome's genes are matched to them by orthology.
Only part of this genome's gene assignments is listed here.
Class: Metabolism > Lipid metabolism

[Fatty acid biosynthesis, elongation (module M00083, complete in this genome)]
1) Acetyl-[acyl-carrier protein] + Malonyl-[acyl-carrier protein] => Acetoacetyl-[acp]. Acetyl-[acyl-carrier protein] + Malonyl-[acyl-carrier protein] <=> Acetoacetyl-[acp] + CO2 + Acyl-carrier protein (R04355, EC 2.3.1.179). Catalysed by 3-oxoacyl-[acyl-carrier-protein] synthase II: fabF (L2Y94_14115).
2) Acetoacetyl-[acp] <=> (3R)-3-Hydroxybutanoyl-[acyl-carrier protein]. (3R)-3-Hydroxybutanoyl-[acyl-carrier protein] + NADP+ <=> Acetoacetyl-[acp] + NADPH + H+ (R04533, EC 1.1.1.100). Catalysed by 3-oxoacyl-[acyl-carrier protein] reductase: L2Y94_07930, L2Y94_10940.
3) (3R)-3-Hydroxybutanoyl-[acyl-carrier protein] <=> But-2-enoyl-[acyl-carrier protein]. (3R)-3-Hydroxybutanoyl-[acyl-carrier protein] <=> But-2-enoyl-[acyl-carrier protein] + H2O (R04428, EC 4.2.1.59). Catalysed by 3-hydroxyacyl-[acyl-carrier-protein] dehydratase: fabZ (L2Y94_05235).
4) But-2-enoyl-[acyl-carrier protein] <=> Butyryl-[acp]. Reaction R04429 or R04430.
5) Butyryl-[acp] + Malonyl-[acyl-carrier protein] => 3-Oxohexanoyl-[acp]. Butyryl-[acp] + Malonyl-[acyl-carrier protein] <=> 3-Oxohexanoyl-[acp] + CO2 + Acyl-carrier protein (R04952, EC 2.3.1.179). Catalysed by 3-oxoacyl-[acyl-carrier-protein] synthase II: fabF.
6) 3-Oxohexanoyl-[acp] <=> (3R)-3-Hydroxyhexanoyl-[acyl-carrier protein]. (3R)-3-Hydroxyhexanoyl-[acyl-carrier protein] + NADP+ <=> 3-Oxohexanoyl-[acp] + NADPH + H+ (R04953, EC 1.1.1.100). Catalysed by 3-oxoacyl-[acyl-carrier protein] reductase: L2Y94_07930, L2Y94_10940.
7) (3R)-3-Hydroxyhexanoyl-[acyl-carrier protein] <=> trans-Hex-2-enoyl-[acp]. (3R)-3-Hydroxyhexanoyl-[acyl-carrier protein] <=> trans-Hex-2-enoyl-[acp] + H2O (R04954, EC 4.2.1.59). Catalysed by 3-hydroxyacyl-[acyl-carrier-protein] dehydratase: fabZ.
8) trans-Hex-2-enoyl-[acp] <=> Hexanoyl-[acp]. Reaction R04955 or R04956.
9) Hexanoyl-[acp] + Malonyl-[acyl-carrier protein] => 3-Oxooctanoyl-[acp]. Hexanoyl-[acp] + Malonyl-[acyl-carrier protein] <=> 3-Oxooctanoyl-[acp] + CO2 + Acyl-carrier protein (R04957, EC 2.3.1.179). Catalysed by 3-oxoacyl-[acyl-carrier-protein] synthase II: fabF.
10) 3-Oxooctanoyl-[acp] <=> (3R)-3-Hydroxyoctanoyl-[acyl-carrier protein]. (3R)-3-Hydroxyoctanoyl-[acyl-carrier protein] + NADP+ <=> 3-Oxooctanoyl-[acp] + NADPH + H+ (R04536, EC 1.1.1.100). Catalysed by 3-oxoacyl-[acyl-carrier protein] reductase: L2Y94_07930, L2Y94_10940.
11) (3R)-3-Hydroxyoctanoyl-[acyl-carrier protein] <=> trans-Oct-2-enoyl-[acp]. (3R)-3-Hydroxyoctanoyl-[acyl-carrier protein] <=> trans-Oct-2-enoyl-[acp] + H2O (R04537, EC 4.2.1.59). Catalysed by 3-hydroxyacyl-[acyl-carrier-protein] dehydratase: fabZ.
12) trans-Oct-2-enoyl-[acp] <=> Octanoyl-[acp]. Reaction R04958 or R04959.
13) Octanoyl-[acp] + Malonyl-[acyl-carrier protein] => 3-Oxodecanoyl-[acp]. Octanoyl-[acp] + Malonyl-[acyl-carrier protein] <=> 3-Oxodecanoyl-[acp] + CO2 + Acyl-carrier protein (R04960, EC 2.3.1.179). Catalysed by 3-oxoacyl-[acyl-carrier-protein] synthase II: fabF.
14) 3-Oxodecanoyl-[acp] <=> (3R)-3-Hydroxydecanoyl-[acyl-carrier protein]. (3R)-3-Hydroxydecanoyl-[acyl-carrier protein] + NADP+ <=> 3-Oxodecanoyl-[acp] + NADPH (R04534, EC 1.1.1.100). Catalysed by 3-oxoacyl-[acyl-carrier protein] reductase: L2Y94_07930, L2Y94_10940.
15) (3R)-3-Hydroxydecanoyl-[acyl-carrier protein] <=> trans-Dec-2-enoyl-[acp]. (3R)-3-Hydroxydecanoyl-[acyl-carrier protein] <=> trans-Dec-2-enoyl-[acp] + H2O (R04535, EC 4.2.1.59). Catalysed by 3-hydroxyacyl-[acyl-carrier-protein] dehydratase: fabZ.
16) trans-Dec-2-enoyl-[acp] <=> Decanoyl-[acp]. Reaction R04961 or R04962.
17) Decanoyl-[acp] + Malonyl-[acyl-carrier protein] => 3-Oxododecanoyl-[acp]. Decanoyl-[acp] + Malonyl-[acyl-carrier protein] <=> 3-Oxododecanoyl-[acp] + CO2 + Acyl-carrier protein (R04963, EC 2.3.1.179). Catalysed by 3-oxoacyl-[acyl-carrier-protein] synthase II: fabF.
18) 3-Oxododecanoyl-[acp] <=> (3R)-3-Hydroxydodecanoyl-[acyl-carrier protein]. (3R)-3-Hydroxydodecanoyl-[acyl-carrier protein] + NADP+ <=> 3-Oxododecanoyl-[acp] + NADPH + H+ (R04964, EC 1.1.1.100). Catalysed by 3-oxoacyl-[acyl-carrier protein] reductase: L2Y94_07930, L2Y94_10940.
19) (3R)-3-Hydroxydodecanoyl-[acyl-carrier protein] <=> trans-Dodec-2-enoyl-[acp]. (3R)-3-Hydroxydodecanoyl-[acyl-carrier protein] <=> trans-Dodec-2-enoyl-[acp] + H2O (R04965, EC 4.2.1.59). Catalysed by 3-hydroxyacyl-[acyl-carrier-protein] dehydratase: fabZ.
20) trans-Dodec-2-enoyl-[acp] <=> Dodecanoyl-[acyl-carrier protein]. Reaction R04724 or R04725.
21) Dodecanoyl-[acyl-carrier protein] + Malonyl-[acyl-carrier protein] => 3-Oxotetradecanoyl-[acp]. Dodecanoyl-[acyl-carrier protein] + Malonyl-[acyl-carrier protein] <=> 3-Oxotetradecanoyl-[acp] + CO2 + Acyl-carrier protein (R04726, EC 2.3.1.179). Catalysed by 3-oxoacyl-[acyl-carrier-protein] synthase II: fabF.
22) 3-Oxotetradecanoyl-[acp] <=> (3R)-3-Hydroxytetradecanoyl-[acyl-carrier protein]. (3R)-3-Hydroxytetradecanoyl-[acyl-carrier protein] + NADP+ <=> 3-Oxotetradecanoyl-[acp] + NADPH + H+ (R04566, EC 1.1.1.100). Catalysed by 3-oxoacyl-[acyl-carrier protein] reductase: L2Y94_07930, L2Y94_10940.
23) (3R)-3-Hydroxytetradecanoyl-[acyl-carrier protein] <=> trans-Tetradec-2-enoyl-[acp]. (3R)-3-Hydroxytetradecanoyl-[acyl-carrier protein] <=> trans-Tetradec-2-enoyl-[acp] + H2O (R04568, EC 4.2.1.59). Catalysed by 3-hydroxyacyl-[acyl-carrier-protein] dehydratase: fabZ.
24) trans-Tetradec-2-enoyl-[acp] <=> Tetradecanoyl-[acp]. Reaction R04966 or R04967.
25) Tetradecanoyl-[acp] + Malonyl-[acyl-carrier protein] => 3-Oxohexadecanoyl-[acp]. Tetradecanoyl-[acp] + Malonyl-[acyl-carrier protein] <=> 3-Oxohexadecanoyl-[acp] + CO2 + Acyl-carrier protein (R04968, EC 2.3.1.179). Catalysed by 3-oxoacyl-[acyl-carrier-protein] synthase II: fabF.
26) 3-Oxohexadecanoyl-[acp] <=> (3R)-3-Hydroxypalmitoyl-[acyl-carrier protein]. (3R)-3-Hydroxypalmitoyl-[acyl-carrier protein] + NADP+ <=> 3-Oxohexadecanoyl-[acp] + NADPH + H+ (R04543, EC 1.1.1.100). Catalysed by 3-oxoacyl-[acyl-carrier protein] reductase: L2Y94_07930, L2Y94_10940.
27) (3R)-3-Hydroxypalmitoyl-[acyl-carrier protein] <=> trans-Hexadec-2-enoyl-[acp]. (3R)-3-Hydroxypalmitoyl-[acyl-carrier protein] <=> trans-Hexadec-2-enoyl-[acp] + H2O (R04544, EC 4.2.1.59). Catalysed by 3-hydroxyacyl-[acyl-carrier-protein] dehydratase: fabZ.
28) trans-Hexadec-2-enoyl-[acp] <=> Hexadecanoyl-[acp]. Reaction R04969 or R04970.

[Fatty acid biosynthesis, initiation (module M00082, partly present)]
1) Acetyl-CoA <=> Malonyl-CoA. ATP + Acetyl-CoA + HCO3- <=> ADP + Orthophosphate + Malonyl-CoA (R00742, EC 6.4.1.2). Catalysed by acetyl-CoA carboxylase, biotin carboxylase subunit: accC (L2Y94_18555); acetyl-CoA carboxylase carboxyl transferase subunit beta: accD (L2Y94_08175); acetyl-CoA carboxylase biotin carboxyl carrier protein: accB (L2Y94_18550).
2) Malonyl-CoA => Malonyl-[acyl-carrier protein]. Malonyl-CoA + Acyl-carrier protein <=> CoA + Malonyl-[acyl-carrier protein] (R01626, EC 2.3.1.39). Catalysed by [acyl-carrier-protein] S-malonyltransferase: fabD (L2Y94_14130).
3) From the substrate of step 1: Acetyl-CoA => Acetyl-[acyl-carrier protein]. Reaction R01624.
4) Acetyl-[acyl-carrier protein] + Malonyl-[acyl-carrier protein] => Acetoacetyl-[acp]. Reaction R04355 (fabF), as in step 1 of module M00083.
* Alternative to steps 3-4: Acetyl-CoA + Malonyl-[acyl-carrier protein] => Acetoacetyl-[acp]. Acetyl-CoA + Malonyl-[acyl-carrier protein] <=> Acetoacetyl-[acp] + CoA + CO2 (R10707, EC 2.3.1.180). Catalysed by 3-oxoacyl-[acyl-carrier-protein] synthase III: L2Y94_14135.

[Further reactions]
* Hexadecanoic acid => Palmitoyl-CoA. ATP + Hexadecanoic acid + CoA <=> AMP + Palmitoyl-CoA + Diphosphate (R01280, EC 6.2.1.3). Catalysed by long-chain-fatty-acid---CoA ligase: L2Y94_10910.
* Acyl-[acyl-carrier protein] + Malonyl-[acyl-carrier protein] => 3-Oxoacyl-[acyl-carrier protein]. Acyl-[acyl-carrier protein] + Malonyl-[acyl-carrier protein] <=> 3-Oxoacyl-[acyl-carrier protein] + CO2 + Acyl-carrier protein (R02768, EC 2.3.1.179). Catalysed by 3-oxoacyl-[acyl-carrier-protein] synthase II: fabF.
* 3-Oxoacyl-[acyl-carrier protein] <=> (3R)-3-Hydroxyacyl-[acyl-carrier protein]. (3R)-3-Hydroxyacyl-[acyl-carrier protein] + NADP+ <=> 3-Oxoacyl-[acyl-carrier protein] + NADPH + H+ (R02767, EC 1.1.1.100). Catalysed by 3-oxoacyl-[acyl-carrier protein] reductase: L2Y94_07930, L2Y94_10940.
* (3R)-3-Hydroxyacyl-[acyl-carrier protein] <=> trans-2,3-Dehydroacyl-[acyl-carrier protein]. (3R)-3-Hydroxyacyl-[acyl-carrier protein] <=> trans-2,3-Dehydroacyl-[acyl-carrier protein] + H2O (R10208, EC 4.2.1.59). Catalysed by 3-hydroxyacyl-[acyl-carrier-protein] dehydratase: fabZ.
* Hexadecanoyl-[acp] + Malonyl-[acyl-carrier protein] => 3-Oxostearoyl-[acp]. Hexadecanoyl-[acp] + Malonyl-[acyl-carrier protein] <=> 3-Oxostearoyl-[acp] + Acyl-carrier protein + CO2 (R07762, EC 2.3.1.179). Catalysed by 3-oxoacyl-[acyl-carrier-protein] synthase II: fabF.
* 3-Oxostearoyl-[acp] <=> (3R)-3-Hydroxyoctadecanoyl-[acyl-carrier protein]. 3-Oxostearoyl-[acp] + NADPH + H+ <=> (3R)-3-Hydroxyoctadecanoyl-[acyl-carrier protein] + NADP+ (R07763, EC 1.1.1.100). Catalysed by 3-oxoacyl-[acyl-carrier protein] reductase: L2Y94_07930, L2Y94_10940.
* (3R)-3-Hydroxyoctadecanoyl-[acyl-carrier protein] <=> (2E)-Octadecenoyl-[acp]. (3R)-3-Hydroxyoctadecanoyl-[acyl-carrier protein] <=> (2E)-Octadecenoyl-[acp] + H2O (R07764, EC 2.3.1.-, 4.2.1.-). Catalysed by 3-hydroxyacyl-[acyl-carrier-protein] dehydratase: fabZ.
* Long-chain fatty acid => Long-chain acyl-CoA. ATP + Long-chain fatty acid + CoA <=> AMP + Diphosphate + Long-chain acyl-CoA (R00390, EC 6.2.1.3). Catalysed by long-chain-fatty-acid---CoA ligase: L2Y94_10910.

[Modules complete in this genome]
* beta-Oxidation, acyl-CoA synthesis (M00086)
* Fatty acid biosynthesis, elongation (M00083)
